One subsystem of AGORA2 Faecalibacterium cf prausnitzii KLE1255, a genome-scale metabolic model of Faecalibacterium cf prausnitzii KLE1255, version 2.01: 11 reactions and 15 genes.

1. 4-amino-5-hydroxymethyl-2-methylpyrimidine synthetase
   5-amino-1-(5-phospho-D-ribosyl)imidazole + H2O -> 4-Amino-5-hydroxymethyl-2-methylpyrimidine + glycolaldehyde + 0.5 O2 + phosphate  (cytosol)
   Genes: 748224.3.peg.1522

2. hydroxymethylpyrimidine kinase (ATP), EC 2.7.1.49
   4-Amino-5-hydroxymethyl-2-methylpyrimidine + ATP -> 4-Amino-2-methyl-5-phosphomethylpyrimidine + ADP + H+  (cytosol)
   Genes: 748224.3.peg.1182

3. phosphomethylpyrimidine kinase, EC 2.7.4.7
   4-Amino-2-methyl-5-phosphomethylpyrimidine + ATP -> 2-Methyl-4-amino-5-hydroxymethylpyrimidine diphosphate + ADP  (cytosol)
   Genes: 748224.3.1182_18.peg

4. thiamine-phosphate diphosphorylase, EC 2.5.1.3
   2-Methyl-4-amino-5-hydroxymethylpyrimidine diphosphate + 4-Methyl-5-(2-phosphoethyl)-thiazole + H+ -> Diphosphate + Thiamin monophosphate  (cytosol)
   Genes: 748224.3.peg.1524

5. Thiamine-phosphate diphosphorylase
   2-Methyl-4-amino-5-hydroxymethylpyrimidine diphosphate + 4-Methyl-5-[2-(phosphonooxy)ethyl]-1,3-thiazole-2-carboxylate + 2 H+ <-> CO2 + Diphosphate + Thiamin monophosphate  (cytosol)
   Genes: 748224.3.1524_5.peg

6. 4-amino-2-methyl-5-phosphomethylpyrimidine synthetase
   5-amino-1-(5-phospho-D-ribosyl)imidazole + S-Adenosyl-L-methionine -> 4-Amino-2-methyl-5-phosphomethylpyrimidine + carbon monoxide + 5-Deoxyadenosine + Formate + 2 H+ + L-methionine  (cytosol)
   Genes: 748224.3.1522_16.peg

7. tRNA uracil 4-sulfurtransferase
   Adenylyl-[ThiS protein] + S-sulfanylcysteine-[IscS protein] + NADPH <-> AMP + HS-[IscS protein] + NADP+ + Thiocarboxy-[ThiS protein]  (cytosol)
   Genes: 748224.3.2034_20.peg

8. thiazole phosphate synthesis
   ATP + L-cysteine + 1-deoxy-D-xylulose 5-phosphate + L-tyrosine -> 4-Hydroxy-benzyl alcohol + 4-Methyl-5-(2-phosphoethyl)-thiazole + L-alanine + AMP + CO2 + H2O + H+ + Diphosphate  (cytosol)
   Genes: (748224.3.peg.1324 and 748224.3.peg.2034) or (748224.3.peg.2034 and 748224.3.peg.2035) or (748224.3.peg.2034 and 748224.3.peg.234) or (748224.3.peg.2034 and 748224.3.peg.830)

9. Thiamin Pyrophosphokinase (Ec 2.7.6.2)
   ATP + Thiamin -> AMP + H+ + Thiamine diphosphate  (cytosol)
   Genes: 748224.3.peg.829

10. thiaminase, EC 3.5.99.2
   H2O + Thiamin -> 4-Amino-5-hydroxymethyl-2-methylpyrimidine + 4-Methyl-5-(2-hydroxyethyl)-thiazole + H+  (cytosol)
   Genes: 748224.3.peg.1183

11. hydroxyethylthiazole kinase, EC 2.7.1.50
   4-Methyl-5-(2-hydroxyethyl)-thiazole + ATP -> 4-Methyl-5-(2-phosphoethyl)-thiazole + ADP + H+  (cytosol)
   Genes: 748224.3.peg.1525

Genes: 748224.3.peg.1522, 748224.3.1522_16.peg, 748224.3.peg.1525, 748224.3.peg.1182, 748224.3.1182_18.peg, 748224.3.2034_20.peg, 748224.3.peg.1324, 748224.3.peg.2034, 748224.3.peg.2035, 748224.3.peg.234, 748224.3.peg.830, 748224.3.peg.829, 748224.3.peg.1183, 748224.3.peg.1524, 748224.3.1524_5.peg

Subsystem: Thiamine metabolism